Pathway: Glycine, serine and threonine metabolism - Methanothrix thermoacetophila
KEGG pathway mtp00260
Organism: Methanothrix thermoacetophila (Prokaryotes > Archaea > Methanobacteriota > Methanothrix)
Genes are placed on KEGG's reference pathway by orthology. The organism may not use every step.
Class: Metabolism > Amino acid metabolism

## Threonine biosynthesis, aspartate => homoserine => threonine (module M00018, partly present)
Step 1: L-Aspartate => 4-Phospho-L-aspartate. ATP + L-Aspartate <=> ADP + 4-Phospho-L-aspartate (R00480, EC 2.7.2.4). Catalysed by aspartate kinase: Mthe_1253.
Step 2: 4-Phospho-L-aspartate => L-Aspartate 4-semialdehyde. L-Aspartate 4-semialdehyde + Orthophosphate + NADP+ <=> 4-Phospho-L-aspartate + NADPH + H+ (R02291, EC 1.2.1.11). Catalysed by aspartate-semialdehyde dehydrogenase: Mthe_1136.
Step 3: L-Aspartate 4-semialdehyde <=> L-Homoserine. L-Homoserine + NAD+ <=> L-Aspartate 4-semialdehyde + NADH + H+ (R01773, EC 1.1.1.3). Catalysed by homoserine dehydrogenase: Mthe_0845. Alternatively: L-Homoserine + NADP+ <=> L-Aspartate 4-semialdehyde + NADPH + H+ (R01775, EC 1.1.1.3). Catalysed by homoserine dehydrogenase: Mthe_0845.
Step 4: L-Homoserine => O-Phospho-L-homoserine. Reaction R01771. No gene is listed for this step.
Step 5: O-Phospho-L-homoserine => L-Threonine. O-Phospho-L-homoserine + H2O <=> L-Threonine + Orthophosphate (R01466, EC 4.2.3.1). Catalysed by threonine synthase: Mthe_1587.

## Serine biosynthesis, glycerate-3P => serine (module M00020, partly present)
Step 1: 3-Phospho-D-glycerate <=> 3-Phosphonooxypyruvate. 3-Phospho-D-glycerate + NAD+ <=> 3-Phosphonooxypyruvate + NADH + H+ (R01513, EC 1.1.1.95). Catalysed by D-3-phosphoglycerate dehydrogenase / 2-oxoglutarate reductase: Mthe_1224.
Step 2: 3-Phosphonooxypyruvate <=> O-Phospho-L-serine. Reaction R04173. No gene is listed for this step.
Step 3: O-Phospho-L-serine => L-Serine. O-Phospho-L-serine + H2O <=> L-Serine + Orthophosphate (R00582, EC 3.1.3.3). Catalysed by phosphoserine phosphatase: Mthe_1682.

## Further reactions
- Glycine <=> L-Serine. 5,10-Methylenetetrahydrofolate + Glycine + H2O <=> Tetrahydrofolate + L-Serine (R00945, EC 2.1.2.1). Catalysed by glycine hydroxymethyltransferase: Mthe_1241.
- L-Serine => L-Tryptophan. L-Serine + Indoleglycerol phosphate <=> L-Tryptophan + D-Glyceraldehyde 3-phosphate + H2O (R02722, EC 4.2.1.20). Catalysed by tryptophan synthase alpha chain: Mthe_0192; tryptophan synthase beta chain: Mthe_0193; tryptophan synthase beta chain: Mthe_1277.
- 2-Phospho-D-glycerate <=> 3-Phospho-D-glycerate (R01518, EC 5.4.2.11, 5.4.2.12). Catalysed by 2,3-bisphosphoglycerate-dependent phosphoglycerate mutase: Mthe_0757; 2,3-bisphosphoglycerate-independent phosphoglycerate mutase: Mthe_0167, Mthe_0987; 2,3-bisphosphoglycerate-independent phosphoglycerate mutase: Mthe_0545.
